# Virion - Hepatitis viruses - Salpingoeca rosetta
KEGG pathway sre03272
Organism: Salpingoeca rosetta (Eukaryotes > Protists > other Opisthokonta > Choanoflagellates)
Genes are placed on KEGG's reference pathway by orthology. The organism may not use every step.
Class: Genetic Information Processing > Information processing in viruses

[Genes]
PTSG_04246: TK protein kinase [K04361; EC 2.7.10.1]
PTSG_04263: TK protein kinase [K04361; EC 2.7.10.1]
PTSG_00583: uncharacterized protein [K12200]
PTSG_12070: uncharacterized protein [K19476]
PTSG_08328: uncharacterized protein [K12194]
PTSG_04231: uncharacterized protein [K12196]
PTSG_07213: skd/vacuolar sorting protein [K12196]
PTSG_02006: uncharacterized protein [K12183]
